Organism: Nothocercus nigrocapillus. Proteins placed by automatic annotation (unreviewed entries).

Sub-pathway: IMP from hypoxanthine
Step 1 of 1: hypoxanthine phosphoribosyltransferase (EC 2.4.2.8). Genes: Prtfdc1 (NOTNIG_R12150, A0A851T9P8)
  IMP + diphosphate = hypoxanthine + 5-phospho-alpha-D-ribose 1-diphosphate [RHEA:17973]
Step 1 of 1: hypoxanthine phosphoribosyltransferase (EC 2.4.2.8). Genes: Hprt1_1 (NOTNIG_R03330, A0A851TAP8)
  IMP + diphosphate = hypoxanthine + 5-phospho-alpha-D-ribose 1-diphosphate [RHEA:17973]
  GMP + diphosphate = guanine + 5-phospho-alpha-D-ribose 1-diphosphate [RHEA:25424]

Not placed at a step:
Other members. Genes: Ampd3 (NOTNIG_R01917, A0A851T3A4), Ampd1 (NOTNIG_R03075, A0A851T7P5), Ampd2 (NOTNIG_R07438, A0A851TIP5)

Pathway: IMP biosynthesis via salvage pathway (purine metabolism) in Nothocercus nigrocapillus.
